Phenylalanine, tyrosine and tryptophan biosynthesis - Campylobacter upsaliensis
KEGG pathway cux00400
Organism: Campylobacter upsaliensis (Prokaryotes > Bacteria > Campylobacterota > Campylobacter)
Derived from the reference map by orthology, which does not show that the pathway is active here.
Class: Metabolism > Amino acid metabolism

## Shikimate pathway, phosphoenolpyruvate + erythrose-4P => chorismate (module M00022, complete in this genome)
Step 1: Phosphoenolpyruvate + D-Erythrose 4-phosphate => 2-Dehydro-3-deoxy-D-arabino-heptonate 7-phosphate. Phosphoenolpyruvate + D-Erythrose 4-phosphate + H2O <=> 2-Dehydro-3-deoxy-D-arabino-heptonate 7-phosphate + Orthophosphate (R01826, EC 2.5.1.54). Catalysed by 3-deoxy-7-phosphoheptulonate synthase: aroG (CUP3940_0942).
Step 2: 2-Dehydro-3-deoxy-D-arabino-heptonate 7-phosphate => 3-Dehydroquinate. 2-Dehydro-3-deoxy-D-arabino-heptonate 7-phosphate <=> 3-Dehydroquinate + Orthophosphate (R03083, EC 4.2.3.4). Catalysed by 3-dehydroquinate synthase: aroB (CUP3940_0561).
Step 3: 3-Dehydroquinate <=> 3-Dehydroshikimate. 3-Dehydroquinate <=> 3-Dehydroshikimate + H2O (R03084, EC 4.2.1.10). Catalysed by 3-dehydroquinate dehydratase II: aroD (CUP3940_0633).
Step 4: 3-Dehydroshikimate <=> Shikimate. Shikimate + NADP+ <=> 3-Dehydroshikimate + NADPH + H+ (R02413, EC 1.1.1.25). Catalysed by shikimate dehydrogenase: aroE (CUP3940_1049).
Step 5: Shikimate => Shikimate 3-phosphate. ATP + Shikimate <=> ADP + Shikimate 3-phosphate (R02412, EC 2.7.1.71). Catalysed by shikimate kinase: aroK (CUP3940_0242).
Step 6: Shikimate 3-phosphate <=> 5-O-(1-Carboxyvinyl)-3-phosphoshikimate. Phosphoenolpyruvate + Shikimate 3-phosphate <=> Orthophosphate + 5-O-(1-Carboxyvinyl)-3-phosphoshikimate (R03460, EC 2.5.1.19). Catalysed by 3-phosphoshikimate 1-carboxyvinyltransferase: aroA (CUP3940_0979).
Step 7: 5-O-(1-Carboxyvinyl)-3-phosphoshikimate => Chorismate. 5-O-(1-Carboxyvinyl)-3-phosphoshikimate <=> Chorismate + Orthophosphate (R01714, EC 4.2.3.5). Catalysed by chorismate synthase: aroC (CUP3940_0307).

## Tryptophan biosynthesis, chorismate => tryptophan (module M00023, complete in this genome)
Step 1: Chorismate => Anthranilate. Chorismate + Ammonia <=> Anthranilate + Pyruvate + H2O (R00985, EC 4.1.3.27). Catalysed by anthranilate synthase component I: trpE (CUP3940_0904); anthranilate synthase/phosphoribosyltransferase: trpDG (CUP3940_0905). Alternatively: Chorismate + L-Glutamine <=> Anthranilate + Pyruvate + L-Glutamate (R00986, EC 4.1.3.27). Catalysed by anthranilate synthase component I: trpE; anthranilate synthase/phosphoribosyltransferase: trpDG.
Step 2: Anthranilate <=> N-(5-Phospho-D-ribosyl)anthranilate. N-(5-Phospho-D-ribosyl)anthranilate + Diphosphate <=> Anthranilate + 5-Phospho-alpha-D-ribose 1-diphosphate (R01073, EC 2.4.2.18). Catalysed by anthranilate synthase/phosphoribosyltransferase: trpDG.
Step 3: N-(5-Phospho-D-ribosyl)anthranilate <=> 1-(2-Carboxyphenylamino)-1-deoxy-D-ribulose 5-phosphate (R03509, EC 5.3.1.24). Catalysed by phosphoribosylanthranilate isomerase: trpF (CUP3940_0906).
Step 4: 1-(2-Carboxyphenylamino)-1-deoxy-D-ribulose 5-phosphate <=> Indoleglycerol phosphate. 1-(2-Carboxyphenylamino)-1-deoxy-D-ribulose 5-phosphate <=> Indoleglycerol phosphate + CO2 + H2O (R03508, EC 4.1.1.48). Catalysed by indole-3-glycerol phosphate synthase: trpC (CUP3940_1219).
Step 5: Indoleglycerol phosphate <=> L-Tryptophan. L-Serine + Indoleglycerol phosphate <=> L-Tryptophan + D-Glyceraldehyde 3-phosphate + H2O (R02722, EC 4.2.1.20). Catalysed by tryptophan synthase alpha chain: trpA (CUP3940_0908); tryptophan synthase beta chain: trpB (CUP3940_0907).

## Tyrosine biosynthesis, chorismate => HPP => tyrosine (module M00025, partly present)
Step 1: Chorismate <=> Prephenate (R01715, EC 5.4.99.5). Catalysed by chorismate mutase / prephenate dehydratase: pheA (CUP3940_1018).
Step 2: Prephenate <=> 3-(4-Hydroxyphenyl)pyruvate. Prephenate + NAD+ <=> 3-(4-Hydroxyphenyl)pyruvate + CO2 + NADH + H+ (R01728, EC 1.3.1.12). Catalysed by prephenate dehydrogenase: tyrA (CUP3940_1395).
Step 3: 3-(4-Hydroxyphenyl)pyruvate <=> L-Tyrosine. L-Tyrosine + 2-Oxoglutarate <=> 3-(4-Hydroxyphenyl)pyruvate + L-Glutamate (R00734, EC 2.6.1.1, 2.6.1.9). Catalysed by aspartate aminotransferase: aspB (CUP3940_0642); histidinol-phosphate aminotransferase: hisC (CUP3940_1099).

## Further reactions
Prephenate => Phenylpyruvate. Prephenate <=> Phenylpyruvate + H2O + CO2 (R01373, EC 4.2.1.51). Catalysed by chorismate mutase / prephenate dehydratase: pheA.
Phenylpyruvate <=> L-Phenylalanine. L-Phenylalanine + 2-Oxoglutarate <=> Phenylpyruvate + L-Glutamate (R00694, EC 2.6.1.1, 2.6.1.9). Catalysed by aspartate aminotransferase: aspB; histidinol-phosphate aminotransferase: hisC.
L-Arogenate => L-Phenylalanine. L-Arogenate <=> L-Phenylalanine + H2O + CO2 (R00691, EC 4.2.1.51). Catalysed by chorismate mutase / prephenate dehydratase: pheA.
Indoleglycerol phosphate <=> Indole. Indoleglycerol phosphate <=> Indole + D-Glyceraldehyde 3-phosphate (R02340, EC 4.2.1.20). Catalysed by tryptophan synthase alpha chain: trpA; tryptophan synthase beta chain: trpB.
Indole => L-Tryptophan. L-Serine + Indole <=> L-Tryptophan + H2O (R00674, EC 4.2.1.20). Catalysed by tryptophan synthase alpha chain: trpA; tryptophan synthase beta chain: trpB.

## Compounds on the reference map, across all species
Phosphoenolpyruvate; L-Tryptophan; L-Phenylalanine; L-Tyrosine; Anthranilate; 5-Phospho-alpha-D-ribose 1-diphosphate; Phenylpyruvate; 3,4-Dihydroxybenzoate; Chorismate; Prephenate; D-Erythrose 4-phosphate; Quinate; D-Fructose 1,6-bisphosphate; L-Aspartate 4-semialdehyde; Indole; Shikimate; 3-Hydroxybenzoate; L-Arogenate; 3-Dehydroquinate; D-Fructose 1-phosphate; 3-(4-Hydroxyphenyl)pyruvate; 5-O-(1-Carboxyvinyl)-3-phosphoshikimate; 1-(2-Carboxyphenylamino)-1-deoxy-D-ribulose 5-phosphate; 3-Dehydroshikimate; Shikimate 3-phosphate; Indoleglycerol phosphate; N-(5-Phospho-D-ribosyl)anthranilate; 2-Dehydro-3-deoxy-D-arabino-heptonate 7-phosphate; 6-Deoxy-5-ketofructose 1-phosphate; 2-Amino-3,7-dideoxy-D-threo-hept-6-ulosonic acid; L-Homophenylalanine; 2-Oxo-4-phenylbutyric acid; 2-Benzylmalic acid; 3-Benzylmalic acid; (4R,5R)-4,5-Dihydroxycyclohexa-1(6),2-diene-1-carboxylate

## Modules complete in this genome
Shikimate pathway, phosphoenolpyruvate + erythrose-4P => chorismate (M00022)
Tryptophan biosynthesis, chorismate => tryptophan (M00023)

## Related pathways
Glycolysis / Gluconeogenesis; Pentose phosphate pathway; Ubiquinone and other terpenoid-quinone biosynthesis; Tyrosine metabolism; Phenylalanine metabolism; Benzoate degradation; Tryptophan metabolism; Folate biosynthesis
